Asparagine biosynthesis in Thiothrix subterranea Ku-5

Genome GCF_016772315.1 (Gammaproteobacteria); 1 of 2 orthologous groups present.

- AsnB, Asparagine synthetase B (glutamine-hydrolyzing) (COG0367; EC 6.3.5.4): HMY34_RS13920 (WP_202716072.1, 591 aa)
Not found in this genome: AsnA (COG2502)
